steviol glucoside biosynthesis (rebaudioside A biosynthesis)

Organism: Humulus lupulus
Source: HopCyc enzyme list, placed on PMN pathways by enzyme name (computationally predicted pathway/genome database)

Identifier: PWY-7071
Pathway class: Diterpenoid Biosynthesis
Evidence in the reference record: computational

Summary (from the reference record of this pathway):
Steviol glucosides are the sweet principles found in Stevia rebaundiana and are worldwide increasingly used as natural, low-calorie sweeteners that substitute for sucrose to counteract growing incidence of obesity and diabetes. Stevioside has been reported to be 300 times sweeter than sucrose [PMID 18556105]. The main steviol glucosides stevioside and rebaudioside A are also thermostable making them suitable for use in cooked foods. Because of the extensive use of steviol glucosides in human health and food these compounds have been thoroughly investigated and found to be neither genotoxic [PMID 19427890] [PMID 18556105] nor carcinogen or toxic in reproduction processes and have been approved for diabetes patients [PMID 22492420] [PMID 18555575] [PMID 14561506]. Steviol glucosides have also been reported to be effective in various in vitro anticancer tests acting as chemopreventive agents for chemical carcinogenesis [PMID 19131254] and offer therapeutic benefits through anti-inflammatory and immunomodulatory actions [PMID 19000919]. The steviol glucosides have been found to be efficient scavengers of reactive oxygen species (ROS) indicating their involvement in the antioxidant defense strategy of plants to thwart oxidative stress [PMID 21043580]. All the glucosidic derivatives of steviol (see steviol biosynthesis) shown in the steviol glucoside biosynthesis (rebaudioside A biosynthesis) have been detected in varying amounts in Stevia rebaundiana [PMID 21417451] [PMID 20102764]. Three out of four UDP glucosyltransferases involved in the steviol glucoside biosynthesis have been isolated from EST collections and shown to regio-selectively glucosylate multiple steps in the pathway [PMID 15610349] [PMID 16667943] [PMID 7646064]. The recombinant UTG85C2 glucosylated the C-13 hydroxyl group catalyzing the conversion of steviol to steviolmonoside [PMID 15610349] and was also capable to act in tandem with an endogenous Arabidopsis enzyme to glucosylate 19-O-β-glucopyranosyl-steviol forming rubusoside [PMID 16786291]. UTG74G1 acted on the C-19-hydroxyl of the C-4 carboxyl group catalyzing the formation of the corresponding glucosyl esters. UTG74G1 exhibited multiple glucosylation activities towards steviol forming 19-O-β-glucopyranosyl-steviol, steviolmonoside resulting in rubusoside synthesis and the glucosylation of steviolbioside producing stevioside [PMID 15610349]. The last characterized UTG, i.e. UTG76G1 was shown to transfer glucose to the C-2' and C-3' of the 13-O-glucose and catalyzed the glucosylation of steviolbioside forming rebaudioside B, and stevioside resulting in the production of rebaudioside A. The remaining fourth, and so far unidentified UGT is thought to be involved in the glucosylation of steviolmonoside producing steviolbioside and rubusoside glucosylation which would form stevioside [PMID 15610349]. The main route from steviol towards rebaudioside A based on the existing biochemical data has been proposed to be steviol to steviolmonoside, steviolbioside, stevioside and finally rebaudioside A. Steviobioside seems to be an common intermediate of two routes leading to rebaudioside A, one via stevioside and the other having rebaudioside B as intermediate [PMID 15610349]. Based on the correlation of transcripts and steviol glucoside accumulation the entry reaction catalyzed by UTG85C2 has been proposed to be the rate-limiting step of the pathway [PMID 21477883].

Reaction steps:
1. steviol + UDP-α-D-glucose => 19-O-β-glucopyranosyl-steviol + UDP + H+ (EC 2.4.1; RXN-13520)
   enzyme: steviol 19-O-UDP glucosyltransferase, encoded by 004876F.G9
2. steviol + UDP-α-D-glucose => steviolmonoside + UDP + H+ (EC 2.4.1; RXN-13511)
   enzyme: steviol UDP glucosyltransferase, encoded by 000384F.G4
3. steviolmonoside + UDP-α-D-glucose => steviolbioside + UDP + H+ (EC 2.4.1; RXN-13513)
   no enzyme is linked to this step in the database
4. steviolbioside + UDP-α-D-glucose => rebaudioside B + UDP + H+ (EC 2.4.1; RXN-13516)
   no enzyme is linked to this step in the database
5. rebaudioside B + UDP-α-D-glucose => rebaudioside A + UDP + H+ (EC 2.4.1; RXN-13518)
   enzyme: bebaudioside B 19-O-UDP glucosyltransferase, encoded by 004876F.G9
6. steviolmonoside + UDP-α-D-glucose => rubusoside + UDP + H+ (EC 2.4.1; RXN-13512)
   enzyme: steviolmonoside 19-O-UDP glucosyltransferase, encoded by 004876F.G9
   follows step 2
7. 19-O-β-glucopyranosyl-steviol + UDP-α-D-glucose => rubusoside + UDP + H+ (EC 2.4.1; RXN-13521)
   no enzyme is linked to this step in the database
   follows step 1
8. rubusoside + UDP-α-D-glucose => stevioside + UDP + H+ (EC 2.4.1; RXN-13515)
   no enzyme is linked to this step in the database
   follows step 6
9. steviolbioside + UDP-α-D-glucose => stevioside + UDP + H+ (EC 2.4.1; RXN-13514)
   enzyme: steviolbioside 19-O-UDP glucosyltransferase, encoded by 004876F.G9
   follows step 3
10. stevioside + UDP-α-D-glucose => rebaudioside A + UDP + H+ (EC 2.4.1; RXN-13517)
   no enzyme is linked to this step in the database
   follows step 8

Genes (2): 004876F.G9, 000384F.G4
